L-arginine biosynthesis in Pseudomonas panipatensis

Class: Amino-acid biosynthesis. Proteins placed by automatic annotation (unreviewed entries).

Sub-pathway: N(2)-acetyl-L-ornithine from L-glutamate
Step 1 of 4: amino-acid N-acetyltransferase (EC 2.3.1.1). Genes: argA (SAMN05216272_108158, A0A1G8K1F1)
  L-glutamate + acetyl-CoA = N-acetyl-L-glutamate + CoA + H(+) [RHEA:24292]
Step 1 of 4: amino-acid N-acetyltransferase (EC 2.3.1.1); glutamate N-acetyltransferase (EC 2.3.1.35). Genes: argJ (SAMN05216272_10986, A0A1G8KK26)
  L-glutamate + acetyl-CoA = N-acetyl-L-glutamate + CoA + H(+) [RHEA:24292]
  N(2)-acetyl-L-ornithine + L-glutamate = N-acetyl-L-glutamate + L-ornithine [RHEA:15349]
Step 2 of 4: acetylglutamate kinase (EC 2.7.2.8). Genes: argB (SAMN05216272_10845, A0A1G8JSS6)
  N-acetyl-L-glutamate + ATP = N-acetyl-L-glutamyl 5-phosphate + ADP [RHEA:14629]
Step 3 of 4: N-acetyl-gamma-glutamyl-phosphate reductase (EC 1.2.1.38). Genes: argC (SAMN05216272_107372, A0A1G8JG72)
  N-acetyl-L-glutamate 5-semialdehyde + phosphate + NADP(+) = N-acetyl-L-glutamyl 5-phosphate + NADPH + H(+) [RHEA:21588]
Step 4 of 4: acetylornithine transaminase (EC 2.6.1.11). Genes: argD (SAMN05216272_101310, A0A1G8BZF8)
  N(2)-acetyl-L-ornithine + 2-oxoglutarate = N-acetyl-L-glutamate 5-semialdehyde + L-glutamate [RHEA:18049]

Sub-pathway: carbamoyl phosphate from bicarbonate
Step 1 of 1: carbamoyl-phosphate synthase (glutamine-hydrolyzing) (EC 6.3.5.5). Genes: carA (SAMN05216272_105359, A0A1G8HP87)
  hydrogencarbonate + L-glutamine + 2 ATP + H2O = carbamoyl phosphate + L-glutamate + 2 ADP + phosphate + 2 H(+) [RHEA:18633]
  L-glutamine + H2O = L-glutamate + NH4(+) [RHEA:15889]
Step 1 of 1: carbamoyl-phosphate synthase (glutamine-hydrolyzing) (EC 6.3.5.5); carbamoyl-phosphate synthase (ammonia) (EC 6.3.4.16). Genes: carB (SAMN05216272_105361, A0A1G8HP58)
  hydrogencarbonate + L-glutamine + 2 ATP + H2O = carbamoyl phosphate + L-glutamate + 2 ADP + phosphate + 2 H(+) [RHEA:18633]
  hydrogencarbonate + NH4(+) + 2 ATP = carbamoyl phosphate + 2 ADP + phosphate + 2 H(+) [RHEA:18029]

Sub-pathway: L-arginine from L-ornithine and carbamoyl phosphate
Step 2 of 3: argininosuccinate synthase (EC 6.3.4.5). Genes: argG (SAMN05216272_101153, A0A1G8BNY7)
  L-citrulline + L-aspartate + ATP = 2-(N(omega)-L-arginino)succinate + AMP + diphosphate + H(+) [RHEA:10932]
Step 3 of 3: argininosuccinate lyase (EC 4.3.2.1). Genes: argH (SAMN05216272_10795, A0A1G8J3K9)
  2-(N(omega)-L-arginino)succinate = fumarate + L-arginine [RHEA:24020]
